MapMan bin: Cell cycle organisation > cytokinesis > cell-plate formation > SNARE cell-plate vesicle fusion complex > Qc-SNARE component SYP71
Species: Amborella trichopoda
Database: MapMan bin assignment (PLAZA 5.0)
Identifier: 13.4.2.3.3
Parent bin: Cell cycle organisation > cytokinesis > cell-plate formation > SNARE cell-plate vesicle fusion complex

Genes assigned to this bin (2):
- ATR0584G105
- ATR0709G033
